Organism: Rhodovulum kholense. Proteins placed by automatic annotation (unreviewed entries).

Other members. Genes: lspA (C8N38_11568, A0A8E3AQF8)

Pathway: lipoprotein biosynthesis (signal peptide cleavage) (protein modification) in Rhodovulum kholense.
